Type III secretion system in Christiangramia forsetii KT0803

Genome GCF_000060345.1 (Bacteroidota); 1 of 37 orthologous groups present.

- MltE, Lytic murein transglycosylase or regulatory protein (may contain LysM/invasin domain), includes type III secretion system proteins IagB/IpgF/YsaH (COG0741): GFO_RS05025 (WP_011708963.1, 319 aa)
Not found in this genome: FlgN (COG3418), LcrH (COG6021), LcrQ (COG6030), SctA (COG6009), SctB (COG6010), SctD (COG6011), SctE (COG5613), SctF (COG6012), SctG (COG3126), SctI (COG6013), SctJ (COG4669), SctK (COG6014), SctL (COG1317), SctN (COG1157), SctO (COG6015), SctP (COG6016), SctQ (COG1886), SctR (COG4790), SctS (COG4794), SctT (COG4791), SctU (COG4792), SctV (COG4789), SctW (COG6017), SycN (COG6023), TyeA (COG6024), YlqH (COG2257), YopE (COG6025), YopH (COG5599), YopM (COG4886), YopP (COG6026), YopR (COG6028), YopT (COG6029), YscB (COG6020), YscE (COG6019), YscG (COG6018), YscX (COG6022)
